Organism: Daucus carota
Source: MapMan bin assignment (PLAZA 5.0)

Component LHCa1 (2):
DCAR_015311, DCAR_019117

Component LHCa2 (1):
DCAR_031203

Component LHCa4 (1):
DCAR_026060

MapMan bin: Photosynthesis > photophosphorylation > photosystem I > LHC-I complex
Identifier: 1.1.4.1
Parent bin: Photosynthesis > photophosphorylation > photosystem I
Child terms with annotated genes: Photosynthesis > photophosphorylation > photosystem I > LHC-I complex > component LHCa1 (2); Photosynthesis > photophosphorylation > photosystem I > LHC-I complex > component LHCa2 (1); Photosynthesis > photophosphorylation > photosystem I > LHC-I complex > component LHCa4 (1)
